MapMan bin: Lipid metabolism > fatty acid biosynthesis > plastidial fatty acid synthase (ptFAS) system > termination of fatty acid chains > oleoyl-ACP thioesterase (FATA)
Species: Tripterygium wilfordii
Database: MapMan bin assignment (PLAZA 5.0)
Identifier: 5.1.4.7.1
Parent bin: Lipid metabolism > fatty acid biosynthesis > plastidial fatty acid synthase (ptFAS) system > termination of fatty acid chains

Genes assigned to this bin (2):
- TWI36G0134
- TWI75G1496
